allantoin degradation to glyoxylate II

Organism: Citrullus lanatus subsp. vulgaris cv. Charleston Gray
Source: WatermelonCyc enzyme list, placed on PMN pathways by enzyme name (computationally predicted pathway/genome database)

Identifier: PWY-5692
Pathway class: Allantoin Degradation
Sub-pathways: allantoin degradation to ureidoglycolate II (ammonia producing)
Evidence in the reference record: experimental
References: PMID 10860551

Summary (from the reference record of this pathway):
As part of the allantoin degradation pathway, allantoate can be converted to S-ureidoglycolate in two routes. In one route (EC 3.5.3.4) the nitrogen is liberated as urea and in the other (EC 3.5.3.9) it is liberated as ammonia (the later route is performed in two steps, via the intermediate a (-)-ureidoglycine). In addition, there are two possible routes from S-ureidoglycolate to glyoxylate: In one route (EC 4.3.2.3) nitrogen is liberated as urea, and the other (EC 3.5.3.19) it is liberated as ammonia. There has been an ongoing debate which of these routes is used by the soy bean plant Glycine max. Early reports found that different cultivars were utilizing different routes [PMID 16664492, 16664133, 16665292, 16666035, 10944160]. Specifically, [PMID 16666035] reported that this plant is the first organism in which the whole pathway proceeds without production of urea, and this pathway is described here. It should be noted that a later study questioned this statement, suggesting that the previous investigations may have been misled by side effects of the enzyme inhibitor used. That study proposed that both cultivars are utilizing the same degradation pathway, in which the route from allantoate to S-ureidoglycolate involves the production of ammonia, while the conversion of S-ureidoglycolate to glyoxylate was carried out by EC 4.3.2.3, resulting in production of urea [PMID 15020640] (see allantoin degradation to glyoxylate III).

Reaction steps:
[allantoin degradation to ureidoglycolate II (ammonia producing)]
1. (S)-(+)-allantoin [out] + H+ [out] => (S)-(+)-allantoin [in] + H+ [in] (TRANS-RXN0-444; location: inner membrane (sensu Gram-negative Bacteria))
   no enzyme is linked to this step in the database
2. (S)-(+)-allantoin + H2O => H+ + allantoate (EC 3.5.2.5; ALLANTOINASE-RXN)
   enzyme: allantoinase, encoded by CLCG03G005950
3. 2 H+ + allantoate + H2O => (S)-ureidoglycine + ammonium + CO2 (EC 3.5.3.9; ALLANTOATE-DEIMINASE-RXN)
   enzyme: allantoate amidohydrolase, encoded by CLCG03G004200
4. (S)-ureidoglycine + H2O => (S)-ureidoglycolate + ammonium (EC 3.5.3.26; URUR-RXN)
   enzyme: (S)-ureidoglycine aminohydrolase, encoded by CLCG10G005070
5. 2 H+ + H2O + (S)-ureidoglycolate => 2 ammonium + CO2 + glyoxylate (EC 3.5.1.116; UREIDOGLYCOLATE-HYDROLASE-RXN)
   enzyme: ureidoglycolate amidohydrolase, encoded by CLCG05G004570

Genes (4): CLCG03G005950, CLCG03G004200, CLCG10G005070, CLCG05G004570
